Organism: Zea mays CML103
Source: MaizeGDB_E2P2_CML103 E2P2 pathway table (computationally predicted pathway/genome database)

Reaction steps:
1. (2E,6E)-farnesyl diphosphate + H2O => (3S,6E)-nerolidol + diphosphate (EC 4.2.3.48)
   enzyme: (3S,6E)-nerolidol synthase, encoded by Zm00021ab211430, Zm00021ab211470, Zm00021ab233340, Zm00021ab233380
2. H+ + (3S,6E)-nerolidol + NADPH + dioxygen => (3E)-4,8-dimethylnona-1,3,7-triene + but-1-en-3-one + NADP+ + 2 H2O (EC 1.14.13)
   no enzyme is linked to this step in the database
3. (2E,6E)-farnesyl diphosphate + H2O => (3R,6E)-nerolidol + diphosphate (EC 4.2.3.49)
   no enzyme is linked to this step in the database
4. H+ + (3R,6E)-nerolidol + NADPH + dioxygen => (3E)-4,8-dimethylnona-1,3,7-triene + but-1-en-3-one + NADP+ + 2 H2O (EC 1.14.13)
   no enzyme is linked to this step in the database

Genes (4): Zm00021ab211430, Zm00021ab211470, Zm00021ab233340, Zm00021ab233380

This is the pathway (3E)-4,8-dimethylnona-1,3,7-triene biosynthesis I

Identifier: PWY-5434
Synonyms: nerolidol biosynthesis; 4,8-dimethyl-1,3(E),7-nonatriene biosynthesis; DMNT biosynthesis
Pathway class: (3E)-4,8-dimethylnona-1,3,7-triene biosynthesis
Linked pathways: (2E,6E)-farnesyl diphosphate -> trans, trans-farnesyl diphosphate biosynthesis
Evidence in the reference record: experimental
References: PMID 12481088, 10805454, 16580034, 10482672, 11607499, 15796607

Summary (from the reference record of this pathway):
General Background The two acyclic homoterpenes (3E)-4,8-dimethylnona-1,3,7-triene (DMNT) and 4,8,12-trimethyl-1,3,7,11-tridecatetraene (TMTT) are widespread constituents of flower fragrances. These homoterpenes are released from the foliage of many plant species following herbivore damage. These compounds are part of the arsenal used in plant tritrophic 'indirect defense', which uses the volatile compounds to attract predators of the herbivores and help them locate their prey so that they do less damage to the host plants [PMID 10517823, 16723271]. It has been suggested that DMNT might be stored as a β-glucoside of its sesquiterpenoid precursor (3S,6E)-nerolidol and is cleaved by a β-glucosidase contained in the regurgitant of the feeding insect. DMNT would then be generated by an oxidative degradation as exemplified in this pathway. Synthesis of sesquiterpenes occurs in the cytosol, however, several studies have shown that the isoprene units of DMNT originate both from the cytosolic mevalonate pathway I and the plastidic methylerythritol phosphate pathway [PMID 15796607, 16580034]. About This Pathway The FPP isoprenoid precursor to this pathway is first acted on by a terpene synthase to form nerolidol. Two different enantiomers may be formed. Different plant species have been observed to contain one or both of these enantiomers (see refs in ) and plant enzymes that produce both the R-enantiomer [PMID 12481088] and the S-enantiomer [PMID 10805454, 10482672] have been experimentally identified. The next step in the pathway is an oxidative degradation. This was long hypothesized to occur through the activity of a cytochrome p450 monooxygenase, but experimental proof was lacking until an Arabidopsis p450 enzyme, CYP82G1, was discovered that can catalyze the formation of DMNT from (3S,6E)-nerolidol when expressed in yeast [PMID 21088219]. CYP82G1 is unlikely to perform this function in planta because Arabidopsis thaliana col does not appear to have a nerolidol synthase. However, several potential orthologs of this enzyme in DMNT-producing species may be good candidates to test for DMNT synthase activty. For example, poplar produces DMNT [PMID 14756770] and has a member of the CYP82 family of enzymes, CYP82L2 with 53% amino acid identity to CYP82G1[PMID 21088219]. Although CYP82G1 acted on the (3S,6E)-nerolidol and a number of other plant species, such as Phaseolus lunatus (lima bean), exclusively act on the S-enantiomer, a broad survey of plants revealed that there are examples of species where both enantiomers can be used. And a direct test revealed that the R-enantiomer can be taken up and used by maize to produce DMNT [PMID 12481088]. Although there is now firm evidence that a cytochrome p450 enzyme can catalyze the formation of DMNT the exact mechanism of enzyme action is still being investigated. For instance, it is possible that CYP82G1 may promote the direct transformation of (3S,6E)-nerolidol to DMNT with the concomittant release of but-1-en-3-one as depicted in this pathway diagram. However, this reaction is labeled a "hypothetical" because this has not been experimentally verified. Interestingly, the formation of but-1-en-3-one has not been detected in reactions using an analogous compound TMTT when CYP82G1 is expressed in yeast (see TMTT biosynthesis)[PMID 21088219]. The authors state that but-1-en-3-one may not be detected because of its high chemical reactivity. However, it is also possible that a two-step conversion may occur that includes the formation of intermediate C-13 compound (E)-geranylacetone. This compound has been detected to exist in numerous plant species such as apple and Eucalyptus falcata [PMID 20860027, 20658674]. Several researchers have examined this (3S,6E)-nerolidol to DMNT chemical conversion in different plants ( and see refs in [PMID 21088219]), but further work will be required to clarify the exact manner in which the final step of this pathway is executed.
